Propanoyl-CoA degradation in Marivivens niveibacter

Class: Metabolic intermediate metabolism. Proteins placed by automatic annotation (unreviewed entries).

Sub-pathway: succinyl-CoA from propanoyl-CoA
Step 1 of 3: propionyl-CoA carboxylase (EC 6.4.1.3). Genes: BVC71_10940 (A0A251WXJ5)
  propanoyl-CoA + hydrogencarbonate + ATP = (S)-methylmalonyl-CoA + ADP + phosphate + H(+) [RHEA:23720]
